Serine biosynthesis in Allofrancisella guangzhouensis 08HL01032

Genome GCF_000815225.1 (Gammaproteobacteria); 4 of 4 orthologous groups present.

- SerA, Phosphoglycerate dehydrogenase (COG0111; EC 1.1.1.95): SD28_RS04680 (WP_039124573.1, 411 aa)
  (2R)-3-phosphoglycerate + NAD(+) = 3-phosphooxypyruvate + NADH + H(+)
- SerC, Phosphoserine aminotransferase (COG1932; EC 2.6.1.52): SD28_RS05805 (WP_039124994.1, 350 aa)
  (1) O-phospho-L-serine + 2-oxoglutarate = 3-phosphooxypyruvate + L-glutamate. (2) 4-(phosphooxy)-L-threonine + 2-oxoglutarate = (R)-3-hydroxy-2-oxo-4-phosphooxybutanoate + L-glutamate
- SerB, Phosphoserine phosphatase (COG0560; EC 3.1.3.3): SD28_RS04150 (WP_039124380.1, 221 aa)
  (1) O-phospho-L-serine + H2O = L-serine + phosphate. (2) O-phospho-D-serine + H2O = D-serine + phosphate
- GlyA, Glycine/serine hydroxymethyltransferase (COG0112; EC 2.1.2.1): SD28_RS04505 (WP_039124513.1, 417 aa)
  (6R)-5,10-methylene-5,6,7,8-tetrahydrofolate + glycine + H2O = (6S)-5,6,7,8-tetrahydrofolate + L-serine
